Type IV secretion system in Methanolobus zinderi DSM 21339

Genome GCF_013388255.1 (Euryarchaeota); 1 of 18 orthologous groups present.

- VirB11, Type IV secretion system ATPase VirB11/Archaellum biosynthesis ATPase ArlI/FlaI (COG0630): HWN40_RS03075 (WP_176964379.1, 839 aa), HWN40_RS04445 (WP_246275974.1, 700 aa), HWN40_RS05575 (WP_176964808.1, 745 aa), HWN40_RS05705 (WP_246275998.1, 712 aa), HWN40_RS07900 (WP_176965225.1, 566 aa), HWN40_RS10595 (WP_176965699.1, 552 aa)
Not found in this genome: VirB1 (COG6031), VirB2 (COG3838), VirB3 (COG3702), VirB4 (COG3451), VirB5 (COG6032), VirB6 (COG3704), VirB7 (COG6033), VirB8 (COG3736), VirB9 (COG3504), VirB10 (COG2948), VirD2 (COG3843), VirD4 (COG3505), VirJ (COG3946), TraF (COG4959), TrbD (COG5268), TrbF (COG3701), TrbL (COG3846)
